# Protein modification > phosphorylation > CMGC protein kinase superfamily > protein kinase (STN)

Organism: Cenchrus purpureus
Source: MapMan bin assignment (PLAZA 5.0)

Genes assigned to this bin (4):
GWHGAORA003333 GWHGAORA003769 GWHGAORA038296 GWHGAORA038731

Identifier: 18.4.3.8
Parent bin: Protein modification > phosphorylation > CMGC protein kinase superfamily
